One subsystem of AGORA2 Enterococcus faecalis ERR2221203, a genome-scale metabolic model of Enterococcus faecalis ERR2221203, version 2.01: 4 reactions and 4 genes.

- Acetoacetate + ATP + CoA => Acetoacetyl-CoA + AMP + Diphosphate in the cytosol. Acetoacetyl Coenzyme A:Acetate Coa-Transferase (EC 6.2.1.16), encoded by ERR2221203.contigs.RAST.CDS.757 and unknown gene.
- 2-Oxobutanoate + CoA => Formate + Propanoyl-CoA in the cytosol. 2-Oxobutanoate formate lyase (EC 2.3.1.54), encoded by ERR2221203.contigs.RAST.CDS.2710.
- phosphate + Propanoyl-CoA => CoA + Propanoyl phosphate in the cytosol. Phosphate acetyltransferase (EC 2.3.1.8), encoded by ERR2221203.contigs.RAST.CDS.538.
- ADP + Propanoyl phosphate <=> ATP + Propionate in the cytosol. Propionate kinase (EC 2.7.2.1), encoded by ERR2221203.contigs.RAST.CDS.477.

Subsystem: Propanoate metabolism